Organism: Arsenicibacter rosenii. Proteins placed by automatic annotation (unreviewed entries).

Sub-pathway: menaquinol from 1,4-dihydroxy-2-naphthoate
Step 1 of 2: 1,4-dihydroxy-2-naphthoate polyprenyltransferase (EC 2.5.1.74). Genes: menA (BLX24_03125, A0A1S2VR94)
  an all-trans-polyprenyl diphosphate + 1,4-dihydroxy-2-naphthoate + H(+) = a 2-demethylmenaquinol + CO2 + diphosphate [RHEA:26478]
Step 2 of 2: demethylmenaquinone methyltransferase (EC 2.1.1.163). Genes: menG (BLX24_25205, A0A1S2VC69)
  a 2-demethylmenaquinol + S-adenosyl-L-methionine = a menaquinol + S-adenosyl-L-homocysteine + H(+) [RHEA:42640]

Not placed at a step:
Member: 2-succinyl-5-enolpyruvyl-6-hydroxy-3-cyclohexene-1-carboxylic-acid synthase (EC 2.2.1.9). Genes: menD (BLX24_02290, A0A1S2VRP0)
  isochorismate + 2-oxoglutarate + H(+) = 5-enolpyruvoyl-6-hydroxy-2-succinyl-cyclohex-3-ene-1-carboxylate + CO2 [RHEA:25593]
Member: 1,4-dihydroxy-2-naphthoyl-CoA synthase (EC 4.1.3.36). Genes: menB (BLX24_08390, A0A1S2VM83)
  2-succinylbenzoyl-CoA + H(+) = 1,4-dihydroxy-2-naphthoyl-CoA + H2O [RHEA:26562]

Pathway: menaquinone biosynthesis (quinol/quinone metabolism) in Arsenicibacter rosenii.
